Pathway: Cobalamin transport and metabolism - Candidatus Planktophila dulcis
KEGG pathway plak04980
Organism: Candidatus Planktophila dulcis (Prokaryotes > Bacteria > Actinomycetota > Planktophila)
The steps and any description are KEGG's general ones. This genome's genes are matched to them by orthology.
Class: Organismal Systems > Digestive system

Interactions and regulation (reference wiring, genes placed by orthology):
* A1s21155_01380 [MMAB] activates Cob(II)alamin by binding.

Genes:
* A1s21155_01380: cob(I)alamin adenosyltransferase [K00798; EC 2.5.1.17]
* A1s21155_03405: 5-methyltetrahydrofolate--homocysteine methyltransferase [K00548; EC 2.1.1.13]
